A KEGG organism pathway
Organism: Azospirillum lipoferum (Prokaryotes > Bacteria > Alphaproteobacteria > Azospirillum)
Derived from the reference map by orthology, which does not show that the pathway is active here.

[Reactions]
* 4-Methylcatechol => 3-Methyl-cis,cis-hexadienedioate. 4-Methylcatechol + Oxygen <=> 3-Methyl-cis,cis-hexadienedioate (R05299, EC 1.13.11.1). Catalysed by catechol 1,2-dioxygenase: catA (AZOLI_p11003).
* 3-Methyl-cis,cis-hexadienedioate => 4-Methylmuconolactone. 4-Methylmuconolactone <=> 3-Methyl-cis,cis-hexadienedioate (R05300, EC 5.5.1.1). Catalysed by muconate cycloisomerase: catB (AZOLI_p11001).
* 3-Methyl-cis,cis-hexadienedioate <=> 3-Methylmuconolactone (R09229, EC 5.5.1.1). Catalysed by muconate cycloisomerase: catB.
* 3-Chloro-2-methyldienelactone => 3-Chloro-2-methylmaleylacetate. 3-Chloro-2-methyldienelactone + H2O <=> 3-Chloro-2-methylmaleylacetate (R09220, EC 3.1.1.45). Catalysed by carboxymethylenebutenolidase: AZOLI_1225.
* 2-Chloro-5-methyl-cis-dienelactone => 2-Chloro-5-methylmaleylacetate. 2-Chloro-5-methyl-cis-dienelactone + H2O <=> 2-Chloro-5-methylmaleylacetate (R09222, EC 3.1.1.45). Catalysed by carboxymethylenebutenolidase: AZOLI_1225.
* 2-Chloro-5-methylmaleylacetate => 5-Methylmaleylacetate. 2-Chloro-5-methylmaleylacetate + NADH + H+ <=> 5-Methylmaleylacetate + NAD+ + Hydrochloric acid (R09223, EC 1.3.1.32). Catalysed by maleylacetate reductase: AZOLI_p10977.
* 5-Methylmaleylacetate => 2-Methyl-3-oxoadipate. 5-Methylmaleylacetate + NADH + H+ <=> 2-Methyl-3-oxoadipate + NAD+ (R09224, EC 1.3.1.32). Catalysed by maleylacetate reductase: AZOLI_p10977.

This pathway is Toluene degradation - Azospirillum lipoferum.
KEGG pathway ali00623
Class: Metabolism > Xenobiotics biodegradation and metabolism
